EMBL GEMs Segetibacter koreensis DSM 18137: Central Metabolism
Organism: Segetibacter koreensis DSM 18137
6 reactions and 13 genes.
The model file names no subsystems; reactions are grouped by the subsystem or pathway that their identifiers have in BiGG, VMH, KEGG or MetaCyc, so a group may be only a fragment of its pathway.

reaction | equation | compartment | EC | gene rule | PMID
Glycerol-3-phosphate dehydrogenase (FAD) | FAD + Glycerol 3-phosphate => Dihydroxyacetone phosphate + FADH2 | cytosol | 1.1.99.5 | WP_018611532.1 | -
Gamma-hydroxybutyrate dehydrogenase (NADPH) | H+ + NADPH + Succinic semialdehyde <=> Gamma-hydroxybutyrate + NADP+ | cytosol | 1.1.1.-, 1.1.1. | WP_018616855.1 | -
Isobutyryl-CoA mutase | Butanoyl-CoA <=> Isobutyryl-CoA | cytosol | 5.4.99.13 | WP_018613023.1 and WP_018616799.1 | -
Inositol 2-dehydrogenase | Myo-Inositol + NAD+ => H+ + NADH + 2-Inosose | cytosol | 1.1.1.18 | WP_018612649.1 or WP_018614291.1 or WP_018616942.1 or WP_018616945.1 | -
3-oxoacid CoA-transferase (Succinyl-CoA: acetoacetate) | Acetoacetate + Succinyl-CoA => Acetoacetyl-CoA + Succinate | cytosol | 2.8.3.5 | WP_018616806.1 or WP_018616807.1 or (WP_018616806.1 and WP_018616807.1) | -
Fumarate reductase / succinate dehydrogenase (irreversible) (periplasmic, membrane potential dissipating) | Menaquinone 8 [cytosol] + Succinate [cytosol] + 2 H+ [periplasm] => Fumarate [cytosol] + 2 H+ [cytosol] + Menaquinol 8 [cytosol] | several | - | WP_018611360.1 and WP_018611362.1 and WP_018611364.1 | -